L-methionine biosynthesis via de novo pathway in Chryseobacterium shigense

Class: Amino-acid biosynthesis. Proteins placed by automatic annotation (unreviewed entries).

Sub-pathway: L-homocysteine from O-succinyl-L-homoserine
Step 1 of 1. Genes: metZ (SAMN05421639_103139, A0A1N7ID53), metZ (HNP36_002910, A0A841NM26)
  O-succinyl-L-homoserine + hydrogen sulfide = L-homocysteine + succinate [RHEA:27826]

Sub-pathway: L-homoserine from L-aspartate
Step 1 of 3: aspartate kinase (EC 2.7.2.4). Genes: SAMN05421639_10871 (A0A1N7K5I0), HNP36_001806 (A0A841N6K4)
  L-aspartate + ATP = 4-phospho-L-aspartate + ADP [RHEA:23776]
Step 1 of 3: aspartate kinase (EC 2.7.2.4); homoserine dehydrogenase (EC 1.1.1.3). Genes: SAMN05421639_104379 (A0A1N7IQ70), HNP36_003100 (A0A841NBF3)
  L-aspartate + ATP = 4-phospho-L-aspartate + ADP [RHEA:23776]
  L-homoserine + NAD(+) = L-aspartate 4-semialdehyde + NADH + H(+) [RHEA:15757]
  L-homoserine + NADP(+) = L-aspartate 4-semialdehyde + NADPH + H(+) [RHEA:15761]
Step 2 of 3: aspartate-semialdehyde dehydrogenase (EC 1.2.1.11). Genes: asd (SAMN05421639_103389, A0A1N7IF60), asd (HNP36_002691, A0A841N380)
  L-aspartate 4-semialdehyde + phosphate + NADP(+) = 4-phospho-L-aspartate + NADPH + H(+) [RHEA:24284]
Step 3 of 3: homoserine dehydrogenase (EC 1.1.1.3). Genes: SAMN05421639_103140 (A0A1N7ID65), HNP36_002909 (A0A841N4L4)
  L-homoserine + NAD(+) = L-aspartate 4-semialdehyde + NADH + H(+) [RHEA:15757]
  L-homoserine + NADP(+) = L-aspartate 4-semialdehyde + NADPH + H(+) [RHEA:15761]

Sub-pathway: L-methionine from L-homocysteine (MetE route)
Step 1 of 1: 5-methyltetrahydropteroyltriglutamate--homocysteine S-methyltransferase (EC 2.1.1.14). Genes: metE (SAMN05421639_101427, A0A1N7HWW1)
  5-methyltetrahydropteroyltri-L-glutamate + L-homocysteine = tetrahydropteroyltri-L-glutamate + L-methionine [RHEA:21196]

Sub-pathway: L-methionine from L-homocysteine (MetH route)
Step 1 of 1: methionine synthase (EC 2.1.1.13). Genes: SAMN05421639_103136 (A0A1N7ID63), HNP36_002912 (A0A841N5P3)
  (6S)-5-methyl-5,6,7,8-tetrahydrofolate + L-homocysteine = (6S)-5,6,7,8-tetrahydrofolate + L-methionine [RHEA:11172]
